5-phospho-alpha-D-ribose 1-diphosphate biosynthesis in Garicola koreensis

Class: Metabolic intermediate biosynthesis. Proteins placed by automatic annotation (unreviewed entries).

Sub-pathway: 5-phospho-alpha-D-ribose 1-diphosphate from D-ribose 5-phosphate (route I)
Step 1 of 1: ribose-phosphate diphosphokinase (EC 2.7.6.1). Genes: prs (FHX47_000134, A0A7W5TZQ1)
  D-ribose 5-phosphate + ATP = 5-phospho-alpha-D-ribose 1-diphosphate + AMP + H(+) [RHEA:15609]
